Organism: Grimontia indica. Proteins placed by automatic annotation (unreviewed entries).

Sub-pathway: dTMP from thymine
Step 1 of 2: thymidine phosphorylase (EC 2.4.2.4); pyrimidine-nucleoside phosphorylase (EC 2.4.2.2). Genes: deoA (D515_01511, R1IFH8)
  thymidine + phosphate = 2-deoxy-alpha-D-ribose 1-phosphate + thymine [RHEA:16037]

Pathway: dTMP biosynthesis via salvage pathway (pyrimidine metabolism) in Grimontia indica.
